Pyridoxine 5'-phosphate biosynthesis in Ascaris suum

Class: Cofactor biosynthesis. Proteins placed by automatic annotation (unreviewed entries).

Sub-pathway: pyridoxine 5'-phosphate from D-erythrose 4-phosphate
Step 3 of 5: phosphoserine transaminase (EC 2.6.1.52). Genes: F1L3A7
  4-(phosphooxy)-L-threonine + 2-oxoglutarate = (R)-3-hydroxy-2-oxo-4-phosphooxybutanoate + L-glutamate [RHEA:16573]
  O-phospho-L-serine + 2-oxoglutarate = 3-phosphooxypyruvate + L-glutamate [RHEA:14329]
